A KEGG organism pathway
Organism: Thermofilum pendens (Prokaryotes > Archaea > Thermoproteota > Thermofilum)
Derived from the reference map by orthology, which does not show that the pathway is active here.

## Reactions
  (1R,6R)-6-Hydroxy-2-succinylcyclohexa-2,4-diene-1-carboxylate => 2-Succinylbenzoate. 2-Succinylbenzoate + H2O <=> (1R,6R)-6-Hydroxy-2-succinylcyclohexa-2,4-diene-1-carboxylate (R04031, EC 4.2.1.113). Catalysed by o-succinylbenzoate synthase: Tpen_0263.
  2-Methoxy-6-all-trans-polyprenyl-1,4-benzoquinol => 5-Methoxy-2-methyl-3-(all-trans-polyprenyl)benzene-1,4-diol. S-Adenosyl-L-methionine + 2-Methoxy-6-all-trans-polyprenyl-1,4-benzoquinol <=> S-Adenosyl-L-homocysteine + 5-Methoxy-2-methyl-3-(all-trans-polyprenyl)benzene-1,4-diol (R09737, EC 2.1.1.201). Catalysed by demethylmenaquinone methyltransferase / 2-methoxy-6-polyprenyl-1,4-benzoquinol methylase: Tpen_0116.
  1,4-Dihydroxy-2-naphthoate + all-trans-Polyprenyl diphosphate => Demethylmenaquinol. all-trans-Polyprenyl diphosphate + 1,4-Dihydroxy-2-naphthoate <=> Demethylmenaquinol + Diphosphate + CO2 (R10757, EC 2.5.1.74). Catalysed by 1,4-dihydroxy-2-naphthoate polyprenyltransferase: Tpen_1042, Tpen_1179.
  Demethylmenaquinol => Menaquinol. Demethylmenaquinol + S-Adenosyl-L-methionine <=> Menaquinol + S-Adenosyl-L-homocysteine (R09736, EC 2.1.1.163). Catalysed by demethylmenaquinone methyltransferase / 2-methoxy-6-polyprenyl-1,4-benzoquinol methylase: Tpen_0116.
  4-Hydroxy-3-polyprenylbenzoate => 2-Polyprenylphenol. 2-Polyprenylphenol + CO2 <=> 4-Hydroxy-3-polyprenylbenzoate (R04985, EC 4.1.1.98). Catalysed by 4-hydroxy-3-polyprenylbenzoate decarboxylase: Tpen_0091.
  2-Polyprenyl-6-methoxy-1,4-benzoquinone + S-Adenosyl-L-methionine <=> 2-Polyprenyl-3-methyl-6-methoxy-1,4-benzoquinone + S-Adenosyl-L-homocysteine (R08774). Catalysed by demethylmenaquinone methyltransferase / 2-methoxy-6-polyprenyl-1,4-benzoquinol methylase: Tpen_0116.

## Compounds on the reference map, across all species
L-Tyrosine; 4-Hydroxybenzoate; p-Coumaroyl-CoA; Chorismate; Geranyl diphosphate; Geranylgeranyl diphosphate; Ubiquinol; trans-Cinnamate; Homogentisate; 4-Coumarate; Menaquinone; Isochorismate; 3-(4-Hydroxyphenyl)pyruvate; Phylloquinone; alpha-Tocopherol; gamma-Tocopherol; 2-Succinylbenzoate; 4-Hydroxybenzoyl-CoA; 2-Succinylbenzoyl-CoA; Phylloquinol; 1,4-Dihydroxy-2-naphthoate; (R)-3-(4-Hydroxyphenyl)lactate; 4-(beta-D-Glucosyloxy)benzoate; all-trans-Nonaprenyl diphosphate; Phytyl diphosphate; 2-Polyprenylphenol; (1R,6R)-6-Hydroxy-2-succinylcyclohexa-2,4-diene-1-carboxylate; Menaquinol; all-trans-Polyprenyl diphosphate; 4-Hydroxy-3-polyprenylbenzoate; Vitamin K1 epoxide; Spirodilactone; Geranylhydroquinone; 2-Phytyl-1,4-naphthoquinone; delta-Tocopherol; beta-Tocopherol; alpha-Tocotrienol; beta-Tocotrienol; gamma-Tocotrienol; delta-Tocotrienol; 1,4-Dihydroxy-2-naphthoyl-CoA; 2-Methyl-6-phytylquinol; 2,3-Dimethyl-5-phytylquinol; 2-Succinyl-5-enolpyruvyl-6-hydroxy-3-cyclohexene-1-carboxylate; Plastoquinol-9; Futalosine; Dehypoxanthine futalosine; Cyclic dehypoxanthine futalosine; 1,4-Dihydroxy-6-naphthoate; Shikonin; 2-Polyprenyl-6-hydroxyphenol; 2-Polyprenyl-6-methoxyphenol; 3,4-Dihydroxy-5-polyprenylbenzoate; 3-Methoxy-4-hydroxy-5-polyprenylbenzoate; 2-Methyl-6-solanyl-1,4-benzoquinol; Geranyl-hydroxybenzoate; 3''-Hydroxy-geranylhydroquinone; Deoxyshikonin; Dihydroechinofuran; Dihydroshikonofuran; Demethylmenaquinol; 2-Methoxy-6-all-trans-polyprenyl-1,4-benzoquinol; 5-Methoxy-2-methyl-3-(all-trans-polyprenyl)benzene-1,4-diol; 2,3-Epoxymenaquinone; 6-Geranylgeranyl-2-methylbenzene-1,4-diol; 6-Geranylgeranyl-2,3-dimethylbenzene-1,4-diol; 3-[(1-Carboxyvinyl)oxy]benzoate; 6-Amino-6-deoxyfutalosine; Demethylphylloquinol; 3-Demethylubiquinol; 2-Carboxy-1,4-naphthoquinone

This pathway is Ubiquinone and other terpenoid-quinone biosynthesis - Thermofilum pendens.
KEGG pathway tpe00130
Class: Metabolism > Metabolism of cofactors and vitamins

Ubiquinone (UQ), also called coenzyme Q, and plastoquinone (PQ) are electron carriers in oxidative phosphorylation and photosynthesis, respectively. The quinoid nucleus of ubiquinone is derived from the shikimate pathway; 4-hydroxybenzoate is directly formed from chorismate in bacteria, while it can be formed from either chorismate or tyrosine in yeast. The following biosynthesis of terpenoid moiety involves reactions of prenylation, decarboxylation, and three hydroxylations alternating with three methylations. The order of these reactions are somewhat different between bacteria and yeast. Phylloquinone (vitamin K1), menaquinone (vitamin K2), and tocopherol (vitamin E) are fat-soluble vitamins. Phylloquinone is a compound present in all photosynthetic plants serving as a cofactor for photosystem I-mediated electron transport. Menaquinone is an obligatory component of the electron-transfer pathway in bacteria.

## Related pathways
  Oxidative phosphorylation; Phenylalanine, tyrosine and tryptophan biosynthesis; Terpenoid backbone biosynthesis
